Pathway: TGF-beta signaling pathway - Carettochelys insculpta (pitted-shelled turtle)
KEGG pathway ciz04350
Organism: Carettochelys insculpta (pitted-shelled turtle) (Eukaryotes > Animals > Reptiles > Testudines)
Projected from a reference pathway through KEGG orthologs, so not all of it need apply to this organism.
Only part of this genome's gene assignments is listed here.
Class: Environmental Information Processing > Signal transduction

## Interactions and regulation (reference wiring, genes placed by orthology)
* BMP4/BMP6/142002392 [BMP2] activates BMPR1A/BMPR1B/ACVR1.
* BMPR1A/BMPR1B/ACVR1 activates SMAD1/SMAD5/SMAD9 by phosphorylation.
* BMPR1A/BMPR1B/ACVR1 binds BMPR2/ACVR2A and the complex of HJV + NEO1.
* INHBB activates BMPR1A/BMPR1B/ACVR1.
* The complex of SMAD4/142003804 [SMAD4] + SMAD1/SMAD5/SMAD9 induces expression of HAMP.
* The complex of Fe3+ + TF activates TFRC.
* TFRC activates TFR2.
* TFR2 binds HJV.
* Fe3+ binds TF.
* NEO1 binds HJV.
* RGMA/RGMB/142002310 [RGMA] binds BMPR1A/BMPR1B/ACVR1.
* SMAD1/SMAD5/SMAD9 activates SMAD4/142003804 [SMAD4].
* GREM2/GREM1 inhibits BMP4 group (BMP4, BMP5, BMP6, BMP7, GDF5, GDF6, GDF7, AMH, 142002392 [BMP2], 142001345 [BMP8]).
* BMP4 group activates BMPR2/AMHR2.
* NBL1 inhibits BMP4 group.
* CHRD inhibits BMP4 group.
* BMP4/142002392 [BMP2] activates BMPR1A/BMPR1B/ACVR1.
* NOG/142021677 [NOG] inhibits BMP4 group.
* BAMBI inhibits BMPR1A/BMPR1B/ACVR1.
* The complex of SMAD4/142003804 [SMAD4] + SMAD1/SMAD5/SMAD9 induces expression of ID1 group (ID1, ID2, ID3, ID4).
* MAPK1 inhibits SMAD1/SMAD5/SMAD9 and SMAD2/SMAD3.
* SMAD2/SMAD3 activates SMAD4/142003804 [SMAD4].
* TMEM53/142001469 [TMEM53] inhibits SMAD1/SMAD5/SMAD9.
* LEMD3 inhibits SMAD1/SMAD5/SMAD9 and SMAD2/SMAD3.
* THBS1 inhibits LTBP1.
* LTBP1 inhibits TGFB1/TGFB2/TGFB3.
* TGFB1/TGFB2/TGFB3 activates TGFBR2/142016722 [TGFBR2].
* TGFBR2/142016722 [TGFBR2] activates RHOA/142025092 [RHOA] and PPP2R1A/PPP2CB.
* PPP2R1A/PPP2CB activates RPS6KB2/RPS6KB1 by dephosphorylation.
* RHOA/142025092 [RHOA] activates ROCK1.
* DCN inhibits TGFB1/TGFB2/TGFB3.
* IFNG indirectly activates SMAD6/SMAD7/142003930 [SMAD6].
* SMAD6/SMAD7/142003930 [SMAD6] inhibits SMAD2/SMAD3 and SMAD1/SMAD5/SMAD9.
* SMAD6/SMAD7/142003930 [SMAD6] binds SMURF1/SMURF2.
* SMURF1/SMURF2 inhibits the complex of TGFBR2/142016722 [TGFBR2] + TGFBR1.
* TNF indirectly activates SMAD6/SMAD7/142003930 [SMAD6].
* BAMBI inhibits TGFBR1.
* TGFBR1 activates SMAD2/SMAD3 by phosphorylation.
* ZFYVE16/ZFYVE9 dissociates from SMAD2/SMAD3.
* The complex of SMAD4/142003804 [SMAD4] + SMAD2/SMAD3 activates the complex of TFDP1 + E2F5/E2F4 + RBL1.
* The complex of TFDP1 + E2F5/E2F4 + RBL1 represses expression of MYC.
* MYC inhibits CDKN2B/142013506 [CDKN2B].
* The complex of SKP1 + CUL1 + RBX1 inhibits SMAD2/SMAD3.
* SKI binds the complex of NCOR1 + SKIL + HDAC1/HDAC2 + SIN3A.
* The complex of SKI + NCOR1 + SKIL + HDAC1/HDAC2 + SIN3A inhibits SMAD4/142003804 [SMAD4].
* FMOD inhibits TGFB1/TGFB2/TGFB3.
* EMP3 binds TGFBR2/142016722 [TGFBR2].
* LRRC32/NRROS/142019974 [LRRC32] activates TGFB1/TGFB2/TGFB3 by binding.
* TGIF2 inhibits SMAD2/SMAD3.
* The complex of SP1 + EP300/CREBBP induces expression of CDKN2B/142013506 [CDKN2B].
* FST inhibits INHBA/INHBB/INHBC.
* INHBA/INHBB/INHBC activates ACVR2A/ACVR2B.
* INHBA/INHBB/INHBC inhibits TGFB1/TGFB2/TGFB3 and NODAL.
* NODAL activates ACVR2A/ACVR2B.
* 142010286 [LEFTY] inhibits TGFB1/TGFB2/TGFB3 and NODAL.
* BAMBI inhibits ACVR1/ACVR1B.
* ACVR1/ACVR1B activates SMAD2/SMAD3 by phosphorylation.
* ACVR1B/ACVR1C activates SMAD2/SMAD3 by phosphorylation.
* The complex of SMAD4/142003804 [SMAD4] + SMAD2/SMAD3 induces expression of PITX2.

## Genes
* SKP1 (142021378): S-phase kinase-associated protein 1 [K03094]
* TNF (142025151): tumor necrosis factor superfamily, member 2 [K03156]
* CUL1 (142009676): cullin-1 [K03347]
* PPP2R1A (142003737): serine/threonine-protein phosphatase 2A regulatory subunit A [K03456]
* RBX1 (142021203): E3 ubiquitin-protein ligase RBX1 [K03868; EC 2.3.2.32]
* MAPK1 (142022849): (RefSeq) mitogen-activated protein kinase 1 [K04371; EC 2.7.11.24]
* MYC (142008426): Myc proto-oncogene protein [K04377]
* PPP2CB (142012871): (RefSeq) serine\/threonine-protein phosphatase 2A catalytic subunit beta isoform [K04382; EC 3.1.3.16]
* TGFBR2 (142007870): (RefSeq) TGF-beta receptor type-2 isoform X1 [K04388; EC 2.7.11.30]
* 142016722: TGF-beta receptor type-2-like isoform X1 [K04388; EC 2.7.11.30]
* EP300 (142021213): (RefSeq) histone acetyltransferase p300 isoform X1 [K04498; EC 2.3.1.48]
* CREBBP (142021501): (RefSeq) CREB-binding protein isoform X1 [K04498; EC 2.3.1.48]
* SMAD2 (142013864): mothers against decapentaplegic homolog 2 [K04500]
* 142003804: mothers against decapentaplegic homolog 4 [K04501]
* SMAD4 (142013851): mothers against decapentaplegic homolog 4 [K04501]
* RHOA (142019348): Ras homolog gene family, member A [K04513]
* 142025092: Ras homolog gene family, member A [K04513]
* ROCK1 (142009379): (RefSeq) rho-associated protein kinase 1 isoform X1 [K04514; EC 2.7.11.39]
* NCOR1 (142023044): nuclear receptor co-repressor 1 [K04650]
* CHRD (142018449): chordin [K04657]
* 142021677: noggin [K04658]
* NOG (142023629): noggin [K04658]
* DCN (142022301): decorin [K04660]
* FST (142013202): follistatin [K04661]
* BMP4 (142015106): bone morphogenetic protein 4 [K04662]
* BMP5 (142011510): bone morphogenetic protein 5 [K04663]
* GDF5 (142022224): growth differentiation factor 5 [K04664]
* AMH (142002168): anti-mullerian hormone [K04665]
* NODAL (142004286): nodal [K04666]
* INHBA (142008751): inhibin beta A chain [K04667]
* 142010286: left-right determination factor [K04668]
* ACVR2A (142017246): (RefSeq) activin receptor type-2A [K04670; EC 2.7.11.30]
* BMPR2 (142017070): (RefSeq) bone morphogenetic protein receptor type-2 isoform X1 [K04671; EC 2.7.11.30]
* AMHR2 (142003087): (RefSeq) anti-Muellerian hormone type-2 receptor [K04672; EC 2.7.11.30]
* BMPR1A (142016050): (RefSeq) bone morphogenetic protein receptor type-1A [K04673; EC 2.7.11.30]
* TGFBR1 (142009624): (RefSeq) TGF-beta receptor type-1 [K04674; EC 2.7.11.30]
* ACVR1 (142016682): (RefSeq) activin receptor type-1 isoform X1 [K04675; EC 2.7.11.30]
* SMAD1 (142012634): mothers against decapentaplegic homolog 1 [K04676]
* 142003930: mothers against decapentaplegic homolog 6 [K04677]
* SMAD6 (142019745): mothers against decapentaplegic homolog 6 [K04677]
* SMURF1 (142021550): E3 ubiquitin-protein ligase SMURF1 isoform X1 [K04678; EC 2.3.2.26]
* SMURF2 (142023511): E3 ubiquitin-protein ligase SMURF2 isoform X1 [K04678; EC 2.3.2.26]
* ZFYVE16 (142013678): MAD, mothers against decapentaplegic interacting protein [K04679]
* ZFYVE9 (142018073): MAD, mothers against decapentaplegic interacting protein [K04679]
* ID1 (142022164): DNA-binding protein inhibitor ID1 [K04680]
* RBL1 (142022014): retinoblastoma-like protein 1 [K04681]
* E2F5 (142009245): transcription factor E2F4/5 [K04682]
* E2F4 (142020747): transcription factor E2F4/5 [K04682]
* TFDP1 (142011427): transcription factor Dp-1 [K04683]
* SP1 (142003086): transcription factor Sp1 [K04684]
* CDKN2B (142013504): cyclin-dependent kinase inhibitor 2B [K04685]
* 142013506: cyclin-dependent kinase inhibitor 2B [K04685]
* PITX2 (142012136): paired-like homeodomain transcription factor 2 [K04686]
* IFNG (142007412): interferon gamma [K04687]
* RPS6KB2 (142014036): (RefSeq) ribosomal protein S6 kinase beta-2 [K04688; EC 2.7.11.1]
* RPS6KB1 (142023271): (RefSeq) ribosomal protein S6 kinase beta-1 isoform X1 [K04688; EC 2.7.11.1]
* HDAC1 (142001300): (RefSeq) histone deacetylase 1 isoform X1 [K06067; EC 3.5.1.98]
* HDAC2 (142011371): (RefSeq) histone deacetylase 2 isoform X1 [K06067; EC 3.5.1.98]
* TFRC (142018227): (RefSeq) transferrin receptor protein 1 isoform X1 [K06503]
* NEO1 (142019479): neogenin [K06766]
* FBN1 (142019844): fibrillin 1 [K06825]
* RGMB (142013631): RGM domain family member B [K06847]
* FMOD (142001940): fibromodulin [K08121]
* BAMBI (142008922): BMP and activin membrane-bound inhibitor [K10162]
* SIN3A (142019612): paired amphipathic helix protein Sin3a [K11644]
* TGFB1 (142024371): transforming growth factor beta-1 [K13375]
* TGFB2 (142011089): transforming growth factor beta-2 [K13376]
* TGFB3 (142014329): transforming growth factor beta-3 [K13377]
* ACVR1B (142003304): (RefSeq) activin receptor type-1B [K13567; EC 2.7.11.30]
* ACVR1C (142016844): (RefSeq) activin receptor type-1C isoform X1 [K13568; EC 2.7.11.30]
* BMPR1B (142012785): (RefSeq) bone morphogenetic protein receptor type-1B isoform X1 [K13578; EC 2.7.11.30]
* ACVR2B (142008133): (RefSeq) activin receptor type-2B [K13596; EC 2.7.11.30]
* TF (142018199): transferrin [K14736]
* BMP6 (142009514): bone morphogenetic protein 6 [K16620]
* BMP7 (142022044): bone morphogenetic protein 7 [K16621]
* 142001345: bone morphogenetic protein 8 [K16622]
* SMAD5 (142021148): mothers against decapentaplegic homolog 5 [K16790]
* SMAD9 (142009131): mothers against decapentaplegic homolog 9 [K16791]
* THBS1 (142014421): thrombospondin 1 [K16857]
* ID2 (142010569): DNA-binding protein inhibitor ID2 [K17693]
* ID3 (142001220): DNA-binding protein inhibitor ID3 [K17694]
* ID4 (142008649): DNA-binding protein inhibitor ID4 [K17695]
* SKIL (142018433): Ski-like protein [K18499]
* LEMD3 (142023037): inner nuclear membrane protein Man1 [K19410]
* TGIF2 (142022303): homeobox protein TGIF2 [K19553]
* NBL1 (142025604): neuroblastoma suppressor of tumorigenicity 1 [K19558]
* LTBP1 (142010987): latent transforming growth factor beta binding protein 1 [K19559]
* SMAD7 (142013861): mothers against decapentaplegic homolog 7 isoform X1 [K19631]
* GDF6 (142008488): growth differentiation factor 6 [K20012]
* GDF7 (142010589): growth differentiation factor 7 [K20013]
* 142002392: bone morphogenetic protein 2-like [K21283]
* INHBB (142017004): inhibin beta B chain [K22687]
* INHBC (142003266): inhibin beta C chain [K22688]
* 142002310: repulsive guidance molecule A [K23096]
* RGMA (142019814): repulsive guidance molecule A [K23096]
* HJV (142003916): hemojuvelin [K23100]
* HAMP (142003989): hepcidin [K23106]
* GREM2 (142010329): gremlin [K23318]
* GREM1 (142014416): gremlin [K23318]
* THSD4 (142019678): thrombospondin type-1 domain-containing protein 4 [K23377]
* SMAD3 (142019531): mothers against decapentaplegic homolog 3 [K23605]
* TFR2 (142005640): transferrin receptor protein 2 [K23910]
* EMP3 (142024242): epithelial membrane protein 3 [K26257]
* LRRC32 (142005086): transforming growth factor beta activator LRRC32 [K26316]
* 142019974: transforming growth factor beta activator LRRC32 [K26316]
* NRROS (142018375): transforming growth factor beta activator LRRC33 [K26317]
* SKI (142025641): Ski oncogene [K26503]
* 142001469: transmembrane protein 53 [K28359]
* TMEM53 (142017623): transmembrane protein 53 [K28359]
